Glycogen biosynthesis in Microbacterium oxydans

Class: Glycan biosynthesis. Proteins placed by automatic annotation (unreviewed entries).

Member: glucose-1-phosphate adenylyltransferase (EC 2.7.7.27). Genes: glgC (RS83_02793, A0A0F0L624)
  alpha-D-glucose 1-phosphate + ATP + H(+) = ADP-alpha-D-glucose + diphosphate [RHEA:12120]
Member: maltokinase (EC 2.7.1.175). Genes: mak (RS83_03388, A0A0F0L571)
  D-maltose + ATP = alpha-maltose 1-phosphate + ADP + H(+) [RHEA:31915]
Other members. Genes: glgB (RS83_03110, A0A0F0L6V4)
